A KEGG organism pathway
Organism: Chlamydia buteonis (Prokaryotes > Bacteria > Chlamydiota > Chlamydia)
The steps and any description are KEGG's general ones. This genome's genes are matched to them by orthology.

[Reactions]
  3-Methyl-2-oxobutanoic acid => L-Valine. L-Valine + H2O + NAD+ <=> 3-Methyl-2-oxobutanoic acid + Ammonia + NADH + H+ (R01434, EC 1.4.1.9). Catalysed by leucine dehydrogenase: HBN95_01325.
  (S)-3-Methyl-2-oxopentanoic acid => L-Isoleucine. L-Isoleucine + NAD+ + H2O <=> (S)-3-Methyl-2-oxopentanoic acid + Ammonia + NADH + H+ (R02196, EC 1.4.1.9). Catalysed by leucine dehydrogenase: HBN95_01325.
  L-Leucine <=> 4-Methyl-2-oxopentanoate. L-Leucine + H2O + NAD+ <=> 4-Methyl-2-oxopentanoate + Ammonia + NADH + H+ (R01088, EC 1.4.1.9). Catalysed by leucine dehydrogenase: HBN95_01325.

Name of this pathway: Valine, leucine and isoleucine biosynthesis - Chlamydia buteonis
KEGG pathway cbue00290
Class: Metabolism > Amino acid metabolism
